Organism: Oropetium thomaeum
Source: MapMan bin assignment (PLAZA 5.0)

I (2):
Ot_Chr2_g17237, Ot_Chr6_g20783

II (2):
Ot_Chr4_g19779, Ot_Chr7_g10572

III (1):
Ot_Chr6_g01848

MapMan bin: Lipid metabolism > fatty acid biosynthesis > plastidial fatty acid synthase (ptFAS) system > ketoacyl-ACP synthase (ptKAS) activities
Identifier: 5.1.4.2
Parent bin: Lipid metabolism > fatty acid biosynthesis > plastidial fatty acid synthase (ptFAS) system
Child terms with annotated genes: Lipid metabolism > fatty acid biosynthesis > plastidial fatty acid synthase (ptFAS) system > ketoacyl-ACP synthase (ptKAS) activities > ketoacyl-ACP synthase I (2); Lipid metabolism > fatty acid biosynthesis > plastidial fatty acid synthase (ptFAS) system > ketoacyl-ACP synthase (ptKAS) activities > ketoacyl-ACP synthase II (2); Lipid metabolism > fatty acid biosynthesis > plastidial fatty acid synthase (ptFAS) system > ketoacyl-ACP synthase (ptKAS) activities > ketoacyl-ACP synthase III (1)
